One subsystem of 1805478.3 (emmamglass/ProbioticsAndWomensHealth), a genome-scale metabolic model of Olsenella timonensis: 14 reactions and 14 genes.
The model file names no subsystems; reactions are grouped by the subsystem or pathway that their identifiers have in BiGG, VMH, KEGG or MetaCyc, so a group may be only a fragment of its pathway.
Gene identifiers with a prefix, such as ols:Olsu_0103, appear to be sequence matches in KEGG and can belong to other species.

1. ATP:pantothenate 4'-phosphotransferase, EC 2.7.1.33, 2.7.1.34
   Pantetheine + ATP ⇌ Phosphopantetheine + ADP + H+  (cytosol)
   Genes: ols:Olsu_0103 or ols:Olsu_1504

2. Dephospho-CoA nucleotidohydrolase, EC 3.6.1.9
   Dephospho-CoA + H2O ⇌ AMP + 2 H+ + Phosphopantetheine  (cytosol)
   Genes: mpur:MARPU_12015

3. Pantetheine-Phosphate Adenylyltransferase, EC 2.7.7.3
   ATP + Phosphopantetheine → PPi + Dephospho-CoA  (cytosol)
   Genes: ols:Olsu_1062

4. Dephospho-Coa Kinase, EC 2.7.1.24
   ATP + Dephospho-CoA → ADP + CoA + H+  (cytosol)
   Genes: ols:Olsu_1316

5. ATP:pantothenate 4'-phosphotransferase, EC 2.7.1.33
   N-Pantothenoylcysteine + ATP ⇌ ADP + H+ + (R)-4'-Phosphopantothenoyl-L-cysteine  (cytosol)
   Genes: ols:Olsu_0103 or ols:Olsu_1504

6. N-[(R)-4'-Phosphopantothenoyl]-L-cysteine carboxy-lyase, EC 4.1.1.36
   (R)-4'-Phosphopantothenoyl-L-cysteine + H+ → CO2 + Phosphopantetheine  (cytosol)
   Genes: olo:ADJ70_13045

7. CoA:apo-[acyl-carrier-protein] pantetheinephosphotransferase, EC 2.7.8.-, 2.7.8.7
   apo-ACP + CoA ⇌ ACP + Adenosine 3-5-bisphosphate  (cytosol)
   Genes: apv:Apar_1247

8. Acetolactate Synthase, EC 2.2.1.6
   2 Pyruvate + H+ → ALCTT + CO2  (cytosol)
   Genes: gpa:GPA_02220 or eyy:EGYY_16550 or eyy:EGYY_18330

9. 2,3-Dihydroxy-3-Methylbutanoate:Nadp+ Oxidoreductase (Isomerizing), EC 1.1.1.86
   NADPH + H+ + ALCTT ⇌ 2,3-Dihydroxy-isovalerate + NADP  (cytosol)
   Genes: cbac:JI75_04215

10. 2,3-Dihydroxy-3-methylbutanoate hydro-lyase, EC 4.2.1.9
   2,3-Dihydroxy-isovalerate → H2O + 3-Methyl-2-oxobutanoate  (cytosol)
   Genes: ccu:Ccur_08860

11. (R)-Pantoate:NADP+ 2-oxidoreductase, EC 1.1.1.169
   Pantoate + NADP ⇌ 2-Dehydropantoate + NADPH + H+  (cytosol)
   Genes: sdz:Asd1617_00381 or caer:CSV91_01110

12. ATP:pantothenate 4-phosphotransferase
   H2O [cytosol] + ATP [cytosol] + PAN [extracellular] → ADP [cytosol] + Phosphate [cytosol] + H+ [cytosol] + PAN [cytosol]

13. ATP:pantothenate 4'-phosphotransferase, EC 2.7.1.33
   PAN + ATP ⇌ ADP + H+ + 4-phosphopantothenate  (cytosol)
   Genes: ols:Olsu_0103 or ols:Olsu_1504

14. (R)-4'-Phosphopantothenate:L-Cysteine Ligase, EC 6.3.2.5
   4-phosphopantothenate + CTP + L-Cysteine → PPi + CMP + 2 H+ + (R)-4'-Phosphopantothenoyl-L-cysteine  (cytosol)
   Genes: olo:ADJ70_13045

Subsystem: Pantothenate and CoA biosynthesis